MapMan bin: Cell wall organisation > cell wall proteins > hydroxyproline-rich glycoprotein activities
Species: Arabidopsis thaliana
Database: MapMan bin assignment (MapMan store resource 532)
Identifier: 21.4.1
Parent bin: Cell wall organisation > cell wall proteins
Child terms with annotated genes: Cell wall organisation > cell wall proteins > hydroxyproline-rich glycoprotein activities > arabinogalactan-protein activities (56); Cell wall organisation > cell wall proteins > hydroxyproline-rich glycoprotein activities > proline-rich protein activities (5); Cell wall organisation > cell wall proteins > hydroxyproline-rich glycoprotein activities > extensin activities (32)

Cell wall organisation > cell wall proteins > hydroxyproline-rich glycoprotein activities > arabinogalactan-protein activities (56):
- AGP1 (arabinogalactan protein 1)
- AGP10 (arabinogalactan protein 10)
- AGP17 (arabinogalactan protein 17)
- AGP18 (arabinogalactan protein 18)
- AGP2 (arabinogalactan protein 2)
- AGP25 (arabinogalactan protein 25)
- AGP26 (arabinogalactan protein 26)
- AGP4 (arabinogalactan protein 4)
- AGP5 (arabinogalactan protein 5)
- AGP7 (arabinogalactan protein 7)
- AT1G03103 (Bifunctional inhibitor/lipid-transfer protein/seed storage 2S albumin superfamily protein)
- AT1G27120 (Galactosyltransferase family protein)
- AT1G36150 (Bifunctional inhibitor/lipid-transfer protein/seed storage 2S albumin superfamily protein)
- AT1G55260 (Bifunctional inhibitor/lipid-transfer protein/seed storage 2S albumin superfamily protein)
- AT1G74800 (Galactosyltransferase family protein)
- AT2G25300 (Galactosyltransferase family protein)
- AT2G27130 (Bifunctional inhibitor/lipid-transfer protein/seed storage 2S albumin superfamily protein)
- AT2G28440 (proline-rich family protein)
- AT2G44290 (Bifunctional inhibitor/lipid-transfer protein/seed storage 2S albumin superfamily protein)
- AT2G44300 (Bifunctional inhibitor/lipid-transfer protein/seed storage 2S albumin superfamily protein)
- AT2G48130 (Bifunctional inhibitor/lipid-transfer protein/seed storage 2S albumin superfamily protein)
- AT3G06440 (Galactosyltransferase family protein)
- AT3G22600 (Bifunctional inhibitor/lipid-transfer protein/seed storage 2S albumin superfamily protein)
- AT3G45230 (hydroxyproline-rich glycoprotein family protein)
- AT3G58550 (Bifunctional inhibitor/lipid-transfer protein/seed storage 2S albumin superfamily protein)
- AT4G08670 (Bifunctional inhibitor/lipid-transfer protein/seed storage 2S albumin superfamily protein)
- AT4G14815 (Bifunctional inhibitor/lipid-transfer protein/seed storage 2S albumin superfamily protein)
- AT4G21060 (Galactosyltransferase family protein)
- AT4G32120 (Galactosyltransferase family protein)
- AT5G05650 (fasciclin-like arabinogalactan protein 17 precursor)
- AT5G09370 (Bifunctional inhibitor/lipid-transfer protein/seed storage 2S albumin superfamily protein)
- AT5G53340 (Galactosyltransferase family protein)
- AT5G60630 (uncharacterized protein)
- AT5G62620 (Galactosyltransferase family protein)
- FLA1 (FASCICLIN-like arabinogalactan 1)
- FLA10 (FASCICLIN-like arabinogalactan-protein 10)
- FLA11 (FASCICLIN-like arabinogalactan-protein 11)
- FLA12 (FASCICLIN-like arabinogalactan-protein 12)
- FLA13 (FASCICLIN-like arabinogalactan protein 13 precursor)
- FLA14 (FASCICLIN-like arabinogalactan protein 14 precursor)
- FLA15 (FASCICLIN-like arabinogalactan protein 15 precursor)
- FLA16 (FASCICLIN-like arabinogalactan protein 16 precursor)
- FLA17 (FASCICLIN-like arabinogalactan protein 17 precursor)
- FLA18 (FASCICLIN-like arabinogalactan protein 18 precursor)
- FLA2 (FASCICLIN-like arabinogalactan 2)
- FLA20 (putative fasciclin-like arabinogalactan protein 20)
- FLA21 (FASCICLIN-like arabinogalactan protein 21 precursor)
- FLA3 (FASCICLIN-like arabinogalactan protein 3 precursor)
- FLA5 (FASCICLIN-like arabinogalactan protein 5 precursor)
- FLA6 (FASCICLIN-like arabinogalactan 6)
- FLA7 (FASCICLIN-like arabinoogalactan 7)
- FLA8 (FASCICLIN-like arabinogalactan protein 8)
- FLA9 (FASCICLIN-like arabinoogalactan 9)
- LTPG2 (Bifunctional inhibitor/lipid-transfer protein/seed storage 2S albumin superfamily protein)
- XYP1 (Bifunctional inhibitor/lipid-transfer protein/seed storage 2S albumin superfamily protein)
- XYP2 (Bifunctional inhibitor/lipid-transfer protein/seed storage 2S albumin superfamily protein)

Cell wall organisation > cell wall proteins > hydroxyproline-rich glycoprotein activities > proline-rich protein activities (5):
- AT2G47530 (Pollen Ole e 1 allergen and extensin family protein)
- AT2G47540 (Pollen Ole e 1 allergen and extensin family protein)
- PRP1 (proline-rich protein 1)
- PRP3 (proline-rich protein 3)
- RHS13 (root hair specific 13)

Cell wall organisation > cell wall proteins > hydroxyproline-rich glycoprotein activities > extensin activities (32):
AT1G23720, AT1G49490, AT2G15880, AT2G25260, AT3G01720, AT3G19020, AT3G22800, AT3G24480, AT3G28550, AT3G54580, AT3G57630, AT4G08400, AT4G08410, AT4G18670, AT4G28380, AT4G33970, AT5G06630, AT5G13500, AT5G25265, AT5G25550, EXT10, EXT12, EXT13, EXT6, HRGP1,
LRX1, LRX2, LRX3, RRA1, RRA2, RRA3, XEG113
